A KEGG organism pathway
Organism: Corynebacterium uterequi (Prokaryotes > Bacteria > Actinomycetota > Corynebacterium)
The steps and any description are KEGG's general ones. This genome's genes are matched to them by orthology.

[Reactions]
L-Methionine => S-Adenosyl-L-methionine. Orthophosphate + Diphosphate + S-Adenosyl-L-methionine <=> ATP + L-Methionine + H2O (R00177, EC 2.5.1.6). Catalysed by S-adenosylmethionine synthetase: metK (CUTER_05915).
cis-beta-D-Glucosyl-2-hydroxycinnamate => cis-2-Hydroxycinnamate. cis-beta-D-Glucosyl-2-hydroxycinnamate + H2O <=> cis-2-Hydroxycinnamate + D-Glucose (R04998, EC 3.2.1.21). Catalysed by beta-glucosidase: CUTER_01025, bglB (CUTER_02045).

This pathway is Biosynthesis of various plant secondary metabolites - Corynebacterium uterequi.
KEGG pathway cut00999
Class: Metabolism > Biosynthesis of other secondary metabolites
